Glutathione metabolism in Apaloderma vittatum

Class: Sulfur metabolism. Proteins placed by automatic annotation (unreviewed entries).

Member: glutathione gamma-glutamate hydrolase (EC 3.4.19.13); gamma-glutamyltransferase (EC 2.3.2.2). Genes: N311_09522 (A0A091NN62)
  an S-substituted glutathione + H2O = an S-substituted L-cysteinylglycine + L-glutamate [RHEA:59468]
  an N-terminal (5-L-glutamyl)-[peptide] + an alpha-amino acid = 5-L-glutamyl amino acid + an N-terminal L-alpha-aminoacyl-[peptide] [RHEA:23904]
  glutathione + H2O = L-cysteinylglycine + L-glutamate [RHEA:28807]
Member: glutathione gamma-glutamate hydrolase (EC 3.4.19.13); gamma-glutamyltransferase (EC 2.3.2.2). Genes: N311_11434 (A0A091PDQ3)
  an S-substituted glutathione + H2O = an S-substituted L-cysteinylglycine + L-glutamate [RHEA:59468]
  glutathione + H2O = L-cysteinylglycine + L-glutamate [RHEA:28807]
  an N-terminal (5-L-glutamyl)-[peptide] + an alpha-amino acid = 5-L-glutamyl amino acid + an N-terminal L-alpha-aminoacyl-[peptide] [RHEA:23904]
Member: glutathione gamma-glutamate hydrolase (EC 3.4.19.13); gamma-glutamyltransferase (EC 2.3.2.2); leukotriene-C4 hydrolase (EC 3.4.19.14). Genes: N311_11433 (A0A091NL41)
  an S-substituted glutathione + H2O = an S-substituted L-cysteinylglycine + L-glutamate [RHEA:59468]
  glutathione + H2O = L-cysteinylglycine + L-glutamate [RHEA:28807]
  an N-terminal (5-L-glutamyl)-[peptide] + an alpha-amino acid = 5-L-glutamyl amino acid + an N-terminal L-alpha-aminoacyl-[peptide] [RHEA:23904]
  leukotriene C4 + H2O = leukotriene D4 + L-glutamate [RHEA:31563]
  S-[(2E,6E,10E)-geranylgeranyl]-L-glutathione + H2O = S-[(2E,6E,10E)-geranylgeranyl]-L-cysteinylglycine + L-glutamate [RHEA:65120]
